EMBL GEMs Micromonospora lupini str Lupac 08: Citric Acid Cycle
Organism: Micromonospora lupini str Lupac 08
9 reactions and 12 genes.
The model file names no subsystems; reactions are grouped by the subsystem or pathway that their identifiers have in BiGG, VMH, KEGG or MetaCyc, so a group may be only a fragment of its pathway.

- CoA + S Succinyldihydrolipoamide => Succinyl-CoA + Dihydrolipoamide in the cytosol. Oxoglutarate dehydrogenase (dihydrolipoamide S-succinyltransferase) (EC 2.3.1.61), encoded by WP_007463248.1 or WP_039906431.1.
- ATP + CoA + Succinate <=> ADP + Phosphate + Succinyl-CoA in the cytosol. Succinyl-CoA synthetase (ADP-forming) (EC 6.2.1.5), encoded by WP_007465020.1 and WP_007465023.1.
- Fumarate + H2O <=> L-Malate in the cytosol. Fumarase (EC 4.2.1.2), encoded by WP_007465979.1 or WP_007465983.1.
- L-Malate + NAD+ <=> H+ + NADH + Oxaloacetate in the cytosol. Malate dehydrogenase (EC 1.1.1.37), encoded by WP_007464997.1.
- Acetyl-CoA + H2O + Oxaloacetate => Citrate + CoA + H+ in the cytosol. Citrate synthase (EC 2.3.3.3), encoded by WP_007454837.1 or WP_007459591.1.
- Citrate <=> Isocitrate in the cytosol. Aconitase (EC 4.2.1.3), encoded by WP_039906552.1.
- Isocitrate + NADP+ <=> 2-Oxoglutarate + CO2 + NADPH in the cytosol. Isocitrate dehydrogenase (NADP) (EC 1.1.1.42), encoded by WP_007464993.1.
- 2-Oxoglutarate + H+ => CO2 + Succinic semialdehyde in the cytosol. 2 oxoglutarate decarboxylase (EC 4.1.1.71), encoded by WP_007464677.1.
- Citrate => Acetate + Oxaloacetate in the cytosol. Citrate lyase (EC 4.1.3.6), no gene assigned.

Genes: WP_039906552.1, WP_007463248.1, WP_039906431.1, WP_007454837.1, WP_007459591.1, WP_007465979.1, WP_007465983.1, WP_007464993.1, WP_007464997.1, WP_007464677.1, WP_007465020.1, WP_007465023.1